Wnt3a
Organism: Rattus norvegicus

Receptors in cell-cell communication lists:
- App (Amyloid-beta precursor protein): listed by ConnectomeDB2025; inferred from the human pair; PMID 34515635
- Fzd1 (Frizzled-1): listed by ConnectomeDB2025; inferred from the human pair; PMID 10557084, 25605717, 28733458
- Fzd10: listed by ConnectomeDB2025; inferred from the human pair; PMID 24599775, 28733458
- Fzd2 (Frizzled-2): listed by ConnectomeDB2025; inferred from the human pair; PMID 19910923, 25605717, 28733458
- Fzd3: listed by ConnectomeDB2025; inferred from the human pair; PMID 18212053
- Fzd4 (Frizzled-4): listed by ConnectomeDB2025; inferred from the human pair; PMID 25605717, 27458145, 28733458, 30304675
- Fzd5 (Frizzled-5): listed by ConnectomeDB2025; inferred from the human pair; PMID 22753465, 25605717, 28733458, 37014927
- Fzd6: listed by ConnectomeDB2025; inferred from the human pair; PMID 21128903, 21665003, 24873871, 30594556
- Fzd7: listed by ConnectomeDB2025; inferred from the human pair; PMID 25605717, 28733458
- Fzd8 (Frizzled-8): listed by ConnectomeDB2025; inferred from the human pair; PMID 20093360, 22303445, 25605717, 30304675
- Gpc3 (Glypican-3): listed by ConnectomeDB2025; inferred from the human pair; PMID 30963603
- Gpc5: listed by ConnectomeDB2025; inferred from the human pair; PMID 27157618
- Lgr5 (Leucine-rich repeat-containing G protein-coupled receptor 5): listed by ConnectomeDB2025; inferred from the human pair; PMID 22473993
- Lrp5: listed by ConnectomeDB2025; inferred from the human pair; PMID 11336703
- Lrp6: listed by ConnectomeDB2025; inferred from the human pair; PMID 12897152, 20093360, 20713706, 30594556, 33545636
- Ptk7: listed by ConnectomeDB2025; inferred from the human pair; PMID 21772251, 28420671
- Ryk: listed by ConnectomeDB2025; inferred from the human pair; PMID 15454084